Vesicle trafficking > post-Golgi trafficking > clathrin coated vesicle (CCV) machinery > AP-3 cargo adaptor complex > small subunit sigma (AP3S)
Cenchrus purpureus, MapMan bin assignment (PLAZA 5.0)

Identifier: 22.3.1.4.4
Parent bin: Vesicle trafficking > post-Golgi trafficking > clathrin coated vesicle (CCV) machinery > AP-3 cargo adaptor complex

Genes assigned to this bin (2):
- GWHGAORA012034
- GWHGAORA055172
